Organism: Malus domestica
Source: MapMan bin assignment (PLAZA 5.0)

Genes assigned to this bin (30):
MD13G1154700 MD17G1061900 MD07G1278300 MD03G1221300 MD03G1103600 MD10G1068600 MD11G1238700 MD07G1186200 MD17G1063200 MD04G1176400 MD17G1060300 MD15G1289500 MD01G1207700 MD12G1190700 MD03G1063600 MD14G1205200 MD02G1018900 MD05G1060800 MD04G1226200 MD17G1062300 MD09G1069300 MD17G1063600 MD12G1243300 MD11G1117300 MD10G1252700
MD17G1062200 MD07G1191300 MD09G1069400 MD17G1063000 MD17G1062100

MapMan bin: Phytohormone action > signalling peptides > CRP (cysteine-rich-peptide) category > RALF/RALFL-peptide activity > RALF-peptide receptor (CrRLK1L)
Identifier: 11.10.2.4.2
Parent bin: Phytohormone action > signalling peptides > CRP (cysteine-rich-peptide) category > RALF/RALFL-peptide activity
